# Selenocompound metabolism - Rickettsia montanensis
KEGG pathway rmo00450
Organism: Rickettsia montanensis (Prokaryotes > Bacteria > Alphaproteobacteria > Rickettsia)
Projected from a reference pathway through KEGG orthologs, so not all of it need apply to this organism.
Class: Metabolism > Metabolism of other amino acids

[Reactions]
  L-Selenomethionine => Selenomethionyl-tRNA(Met). ATP + L-Selenomethionine + tRNA(Met) <=> AMP + Diphosphate + Selenomethionyl-tRNA(Met) (R04773, EC 6.1.1.10). Catalysed by methionyl-tRNA synthetase: MCI_02495.
  Selenite => Hydrogen selenide. Hydrogen selenide + 3 NADP+ + 3 H2O <=> Selenite + 3 NADPH + 5 H+ (R03596, EC 1.8.1.9). Catalysed by thioredoxin reductase (NADPH): MCI_00210, MCI_00305.
  Methylselenic acid => Methaneselenol. 2 NADPH + 2 H+ + Methylselenic acid <=> 2 NADP+ + 2 H2O + Methaneselenol (R09372, EC 1.8.1.9). Catalysed by thioredoxin reductase (NADPH): MCI_00210, MCI_00305.
